EMBL GEMs Sandaracinus amylolyticus DSM 53668: Valine, leucine and isoleucine degradation
Organism: Sandaracinus amylolyticus DSM 53668
7 reactions and 9 genes.
The model file names no subsystems; reactions are grouped by the subsystem or pathway that their identifiers have in BiGG, VMH, KEGG or MetaCyc, so a group may be only a fragment of its pathway.

reaction | equation | compartment | EC | gene rule | PMID
ECOAH12: 3-hydroxyacyl-CoA dehydratase (3-hydroxyisobutyryl-CoA) (mitochondria) | H2O + 2-Methylprop-2-enoyl-CoA -> (S)-3-Hydroxyisobutyryl-CoA | cytosol | 4.2.1.17 | - | -
ECOAH9ir: 2 Methylprop 2 enoyl CoA  2 Methylbut 2 enoyl CoA | H2O + Trans-2-Methylbut-2-enoyl-CoA <-> (S)-3-Hydroxy-2-methylbutyryl-CoA | cytosol | 4.2.1.17 | WP_053234149.1 or WP_053237103.1 | -
HACD9: 3 hydroxyacyl CoA dehydrogenase  2 Methylacetoacetyl CoA | NAD+ + (S)-3-Hydroxy-2-methylbutyryl-CoA <-> H+ + NADH + 2-Methyl-3-acetoacetyl-CoA | cytosol | 1.1.1.35 | WP_053235816.1 | -
MACCOAT: 2-Methylacetyl-CoA thiolase | CoA + 2-Methyl-3-acetoacetyl-CoA -> Acetyl-CoA + Propanoyl-CoA | cytosol | 2.3.1.9 | WP_053235825.1 or WP_053236648.1 | -
OIVD1r: 2-oxoisovalerate dehydrogenase (acylating; 4-methyl-2-oxopentaoate) | 4-Methyl-2-oxopentanoate + CoA + NAD+ -> CO2 + NADH + Isovaleryl-CoA | cytosol | 1.2.1.25 | WP_053231824.1 and WP_053232158.1 and WP_053238678.1 and WP_075097721.1 | -
OIVD2: 2-oxoisovalerate dehydrogenase (acylating; 3-methyl-2-oxobutanoate) | 3-Methyl-2-oxobutanoate + CoA + NAD+ -> CO2 + NADH + Isobutyryl-CoA | cytosol | 1.2.1.25 | WP_053231824.1 and WP_053232158.1 and WP_053238678.1 and WP_075097721.1 | -
OIVD3: 2-oxoisovalerate dehydrogenase (acylating; 3-methyl-2-oxopentanoate) | (S)-3-Methyl-2-oxopentanoate + CoA + NAD+ -> CO2 + NADH + 2-Methylbutanoyl-CoA | cytosol | 1.2.1.25 | WP_053231824.1 and WP_053232158.1 and WP_053238678.1 and WP_075097721.1 | -